MapMan bin: Photosynthesis > photophosphorylation > photosystem II > photosynthetic acclimation > acclimation factor activities > acclimation factor (MPH2)
Species: Schrenkiella parvula
Database: MapMan bin assignment (PLAZA 5.0)
Identifier: 1.1.1.5.5.1
Parent bin: Photosynthesis > photophosphorylation > photosystem II > photosynthetic acclimation > acclimation factor activities

Genes assigned to this bin (1):
- Sp6g02450
